Organism: Oryza brachyantha
Source: MapMan bin assignment (PLAZA 5.0)

Genes assigned to this bin (5):
- LOC102701527 (serine/threonine-protein kinase BSK1-2-like)
- LOC102711257 (probable serine/threonine-protein kinase BSK3)
- LOC102715192 (serine/threonine-protein kinase BSK5)
- LOC102718771 (serine/threonine-protein kinase BSK2)
- OB10G24410

MapMan bin: Protein modification > phosphorylation > TKL protein kinase superfamily > receptor-like protein kinase (RLCK-XII)
Identifier: 18.4.1.42
Parent bin: Protein modification > phosphorylation > TKL protein kinase superfamily
